One subsystem of AGORA2 Bifidobacterium longum ERR2221409, a genome-scale metabolic model of Bifidobacterium longum ERR2221409, version 2.01: 4 reactions and 8 genes.

1. 5aizc decarboxylase, EC 4.1.1.21
   5-amino-1-(5-phospho-D-ribosyl)imidazole-4-carboxylate + H+ => 5-amino-1-(5-phospho-D-ribosyl)imidazole + CO2  (cytosol)
   Genes: (ERR2221409.contigs.RAST.CDS.1899 and ERR2221409.contigs.RAST.CDS.1900) or ERR2221409.contigs.RAST.CDS.1899 or ERR2221409.contigs.RAST.CDS.1900

2. adenosine hydrolase, EC 3.2.2.8
   Adenosine + H2O => Adenine + D-ribose  (cytosol)
   Genes: ERR2221409.contigs.RAST.CDS.560 or ERR2221409.contigs.RAST.CDS.1673

3. 5-Nucleotidase (IMP), EC 3.1.3.5, 3.1.3.99
   H2O + IMP => Inosine + phosphate  (cytosol)
   Genes: ERR2221409.contigs.RAST.CDS.655 or ERR2221409.contigs.RAST.CDS.644

4. xanthine phosphoribosyltransferase, EC 2.4.2.22, 2.4.2.8
   5-Phospho-alpha-D-ribose 1-diphosphate + Xanthine => Diphosphate + Xanthosine 5-phosphate  (cytosol)
   Genes: ERR2221409.contigs.RAST.CDS.1009 or ERR2221409.contigs.RAST.CDS.1301

Genes: ERR2221409.contigs.RAST.CDS.1899, ERR2221409.contigs.RAST.CDS.1900, ERR2221409.contigs.RAST.CDS.560, ERR2221409.contigs.RAST.CDS.1673, ERR2221409.contigs.RAST.CDS.655, ERR2221409.contigs.RAST.CDS.644, ERR2221409.contigs.RAST.CDS.1009, ERR2221409.contigs.RAST.CDS.1301

Subsystem: Purine catabolism